Virion - Hepatitis viruses - Apis mellifera (honey bee)
KEGG pathway ame03272
Organism: Apis mellifera (honey bee) (Eukaryotes > Animals > Insects > Hymenoptera)
Projected from a reference pathway through KEGG orthologs, so not all of it need apply to this organism.
Class: Genetic Information Processing > Information processing in viruses

Genes:
* 410337: venom dipeptidyl peptidase 4 precursor [K01278; EC 3.4.14.5]
* 411229: venom dipeptidyl peptidase 4-like isoform X1 [K01278; EC 3.4.14.5]
* Egfr (100577393): epidermal growth factor receptor isoform X1 [K04361; EC 2.7.10.1]
* Tspan6 (406108): tetraspanin 6 [K06497]
* 412694: uncharacterized protein LOC412694 [K06497]
* 552721: CD63 antigen [K06497]
* 409513: CD81 antigen [K06508]
* Lamp1 (409495): lysosome-associated membrane glycoprotein 1 [K06528]
* TSG101 (409438): tumor susceptibility gene 101 protein [K12183]
* shrb (411857): charged multivesicular body protein 4b [K12194]
* Vps4 (409756): vacuolar protein sorting-associated protein 4B isoform X1 [K12196]
* Chmp1 (727512): chromatin modifying protein 1 [K12197]
* ALiX (412662): programmed cell death 6-interacting protein isoform X2 [K12200]
* 408790: protein croquemort [K13885]
* 410982: protein croquemort [K13885]
* 100577963: charged multivesicular body protein 7 [K15053]
* Ist1 (727141): IST1 homolog isoform X2 [K19476]
